Cyanoamino acid metabolism - Campylobacter hepaticus
KEGG pathway chw00460
Organism: Campylobacter hepaticus (Prokaryotes > Bacteria > Campylobacterota > Campylobacter)
The steps and any description are KEGG's general ones. This genome's genes are matched to them by orthology.
Only part of this genome's gene assignments is listed here.
Class: Metabolism > Metabolism of other amino acids

## Reactions
  alpha-Aminopropiononitrile => Alanine. alpha-Aminopropiononitrile + 2 H2O <=> Alanine + Ammonia (R03542, EC 3.5.5.1). Catalysed by nitrilase: A2J15_001685.
  gamma-Amino-gamma-cyanobutanoate => Glutamate. gamma-Amino-gamma-cyanobutanoate + 2 H2O <=> Glutamate + Ammonia (R01887, EC 3.5.5.1). Catalysed by nitrilase: A2J15_001685.
  3-Cyano-L-alanine => gamma-Glutamyl-beta-cyanoalanine. 3-Cyano-L-alanine + L-Glutamate <=> gamma-Glutamyl-beta-cyanoalanine + H2O (R03970, EC 2.3.2.2). Catalysed by gamma-glutamyltranspeptidase / glutathione hydrolase: ggt (A2J15_005810).
  3-Aminopropiononitrile => gamma-Glutamyl-beta-aminopropiononitrile. 3-Aminopropiononitrile + L-Glutamate <=> gamma-Glutamyl-beta-aminopropiononitrile + H2O (R03971, EC 2.3.2.2). Catalysed by gamma-glutamyltranspeptidase / glutathione hydrolase: ggt.
  Glycine <=> L-Serine. 5,10-Methylenetetrahydrofolate + Glycine + H2O <=> Tetrahydrofolate + L-Serine (R00945, EC 2.1.2.1). Catalysed by glycine hydroxymethyltransferase: A2J15_007510.
